Organism: Homo sapiens

Components:
1. RGPD3 (RanBP2-like and GRIP domain-containing protein 3, UniProt A6NKT7)
2. ETV3 (ETS translocation variant 3, UniProt P41162)
3. PPARD (Peroxisome proliferator-activated receptor delta, UniProt Q03181)
4. GPAT2 (Glycerol-3-phosphate acyltransferase 2, mitochondrial, UniProt Q6NUI2)
5. N4BP2L2 (NEDD4-binding protein 2-like 2, UniProt Q92802)

hu.MAP: huMAP3_06080.1
Evidence: machine learning method evidence used in automatic assertion (ECO:0008004)

Complex: Predicted complex ETV3-GPAT2-N4BP2L2-PPARD and others
Complex Portal accession: CPX-18139